Organism: Gossypium raimondii
Source: PlantRegMap (part 4 of 5)
Method: promoter scan with the factor's binding motif, no further support

Genes with the motif in their promoter, continued:
Gorai.009G060600, Gorai.009G060900, Gorai.009G061400, Gorai.009G061900, Gorai.009G062100, Gorai.009G062500, Gorai.009G062900, Gorai.009G063500, Gorai.009G064000, Gorai.009G064100, Gorai.009G064300, Gorai.009G064600, Gorai.009G065100, Gorai.009G065200, Gorai.009G065300, Gorai.009G065400, Gorai.009G065900, Gorai.009G066000, Gorai.009G066300, Gorai.009G067000, Gorai.009G067900, Gorai.009G068900, Gorai.009G069000, Gorai.009G069200, Gorai.009G069800,
Gorai.009G069900, Gorai.009G070300, Gorai.009G071600, Gorai.009G072200, Gorai.009G072600, Gorai.009G072900, Gorai.009G073400, Gorai.009G073500, Gorai.009G074200, Gorai.009G074700, Gorai.009G074800, Gorai.009G074900, Gorai.009G075600, Gorai.009G075700, Gorai.009G076100, Gorai.009G077400, Gorai.009G077700, Gorai.009G078300, Gorai.009G079100, Gorai.009G079500, Gorai.009G080500, Gorai.009G080600, Gorai.009G080700, Gorai.009G081900, Gorai.009G082700,
Gorai.009G082800, Gorai.009G083300, Gorai.009G083600, Gorai.009G084400, Gorai.009G084800, Gorai.009G085700, Gorai.009G085900, Gorai.009G086000, Gorai.009G086200, Gorai.009G086900, Gorai.009G087400, Gorai.009G088100, Gorai.009G088300, Gorai.009G088600, Gorai.009G088800, Gorai.009G089800, Gorai.009G090200, Gorai.009G090900, Gorai.009G091700, Gorai.009G092000, Gorai.009G092700, Gorai.009G093100, Gorai.009G094300, Gorai.009G095700, Gorai.009G096100,
Gorai.009G096300, Gorai.009G097100, Gorai.009G097200, Gorai.009G097400, Gorai.009G097500, Gorai.009G097800, Gorai.009G099300, Gorai.009G099500, Gorai.009G099600, Gorai.009G099700, Gorai.009G100700, Gorai.009G101700, Gorai.009G102700, Gorai.009G103300, Gorai.009G103400, Gorai.009G103500, Gorai.009G103600, Gorai.009G104400, Gorai.009G104600, Gorai.009G104700, Gorai.009G105000, Gorai.009G105100, Gorai.009G105300, Gorai.009G105400, Gorai.009G107400,
Gorai.009G107500, Gorai.009G107600, Gorai.009G108200, Gorai.009G108600, Gorai.009G109400, Gorai.009G109900, Gorai.009G110100, Gorai.009G110800, Gorai.009G112100, Gorai.009G112400, Gorai.009G112500, Gorai.009G112700, Gorai.009G113600, Gorai.009G113800, Gorai.009G114200, Gorai.009G114300, Gorai.009G114500, Gorai.009G114600, Gorai.009G114800, Gorai.009G116100, Gorai.009G116400, Gorai.009G116500, Gorai.009G116700, Gorai.009G116800, Gorai.009G116900,
Gorai.009G117700, Gorai.009G118200, Gorai.009G118400, Gorai.009G118500, Gorai.009G118700, Gorai.009G119700, Gorai.009G120000, Gorai.009G120400, Gorai.009G120800, Gorai.009G121100, Gorai.009G121200, Gorai.009G121700, Gorai.009G122200, Gorai.009G122700, Gorai.009G122800, Gorai.009G123100, Gorai.009G123700, Gorai.009G124000, Gorai.009G124400, Gorai.009G124500, Gorai.009G124600, Gorai.009G124800, Gorai.009G125100, Gorai.009G125300, Gorai.009G125600,
Gorai.009G125900, Gorai.009G126000, Gorai.009G126400, Gorai.009G127400, Gorai.009G127500, Gorai.009G128600, Gorai.009G129700, Gorai.009G130100, Gorai.009G130200, Gorai.009G130400, Gorai.009G130600, Gorai.009G131400, Gorai.009G131500, Gorai.009G131600, Gorai.009G131800, Gorai.009G132200, Gorai.009G133700, Gorai.009G134000, Gorai.009G134500, Gorai.009G134600, Gorai.009G135100, Gorai.009G135200, Gorai.009G136100, Gorai.009G137800, Gorai.009G137900,
Gorai.009G138100, Gorai.009G138600, Gorai.009G140300, Gorai.009G141100, Gorai.009G141200, Gorai.009G141600, Gorai.009G141800, Gorai.009G142100, Gorai.009G142200, Gorai.009G142300, Gorai.009G142500, Gorai.009G142600, Gorai.009G143300, Gorai.009G143700, Gorai.009G143800, Gorai.009G145000, Gorai.009G145900, Gorai.009G146000, Gorai.009G146100, Gorai.009G146400, Gorai.009G146600, Gorai.009G146700, Gorai.009G146800, Gorai.009G146900, Gorai.009G147000,
Gorai.009G147400, Gorai.009G147900, Gorai.009G148000, Gorai.009G148100, Gorai.009G148500, Gorai.009G149300, Gorai.009G149500, Gorai.009G149600, Gorai.009G150000, Gorai.009G150800, Gorai.009G151100, Gorai.009G151600, Gorai.009G151700, Gorai.009G151800, Gorai.009G152000, Gorai.009G152400, Gorai.009G152500, Gorai.009G152700, Gorai.009G153000, Gorai.009G153600, Gorai.009G154300, Gorai.009G154700, Gorai.009G155400, Gorai.009G155800, Gorai.009G156000,
Gorai.009G156300, Gorai.009G157300, Gorai.009G157400, Gorai.009G158500, Gorai.009G158800, Gorai.009G159400, Gorai.009G160000, Gorai.009G160400, Gorai.009G161000, Gorai.009G161500, Gorai.009G161600, Gorai.009G161800, Gorai.009G161900, Gorai.009G162100, Gorai.009G162500, Gorai.009G163400, Gorai.009G164000, Gorai.009G164600, Gorai.009G164800, Gorai.009G165700, Gorai.009G165800, Gorai.009G166100, Gorai.009G166600, Gorai.009G166900, Gorai.009G168100,
Gorai.009G168500, Gorai.009G168700, Gorai.009G168800, Gorai.009G169000, Gorai.009G170000, Gorai.009G170500, Gorai.009G171100, Gorai.009G172300, Gorai.009G172700, Gorai.009G172800, Gorai.009G173000, Gorai.009G173500, Gorai.009G173800, Gorai.009G174300, Gorai.009G174600, Gorai.009G174700, Gorai.009G175200, Gorai.009G175900, Gorai.009G176100, Gorai.009G176700, Gorai.009G176800, Gorai.009G177500, Gorai.009G177600, Gorai.009G177700, Gorai.009G177900,
Gorai.009G178100, Gorai.009G178600, Gorai.009G178700, Gorai.009G178800, Gorai.009G178900, Gorai.009G179200, Gorai.009G179600, Gorai.009G180300, Gorai.009G180400, Gorai.009G181000, Gorai.009G181100, Gorai.009G181200, Gorai.009G183100, Gorai.009G183500, Gorai.009G183700, Gorai.009G185700, Gorai.009G187100, Gorai.009G187200, Gorai.009G187300, Gorai.009G187700, Gorai.009G188500, Gorai.009G189000, Gorai.009G189500, Gorai.009G190200, Gorai.009G190500,
Gorai.009G190900, Gorai.009G191200, Gorai.009G191500, Gorai.009G191600, Gorai.009G191900, Gorai.009G192300, Gorai.009G192700, Gorai.009G193600, Gorai.009G194900, Gorai.009G196300, Gorai.009G196900, Gorai.009G197400, Gorai.009G197500, Gorai.009G197800, Gorai.009G197900, Gorai.009G199000, Gorai.009G199100, Gorai.009G199300, Gorai.009G199600, Gorai.009G199700, Gorai.009G200300, Gorai.009G200700, Gorai.009G200800, Gorai.009G200900, Gorai.009G201100,
Gorai.009G201600, Gorai.009G202000, Gorai.009G202200, Gorai.009G203600, Gorai.009G203700, Gorai.009G203800, Gorai.009G204400, Gorai.009G204600, Gorai.009G204800, Gorai.009G205200, Gorai.009G205700, Gorai.009G206000, Gorai.009G206400, Gorai.009G206700, Gorai.009G207200, Gorai.009G208600, Gorai.009G208800, Gorai.009G209000, Gorai.009G209100, Gorai.009G209300, Gorai.009G210700, Gorai.009G211100, Gorai.009G211200, Gorai.009G211300, Gorai.009G211400,
Gorai.009G212300, Gorai.009G212600, Gorai.009G212800, Gorai.009G212900, Gorai.009G213100, Gorai.009G213500, Gorai.009G214200, Gorai.009G214600, Gorai.009G214800, Gorai.009G215300, Gorai.009G215800, Gorai.009G216300, Gorai.009G217100, Gorai.009G217500, Gorai.009G218400, Gorai.009G218600, Gorai.009G218800, Gorai.009G218900, Gorai.009G220100, Gorai.009G220800, Gorai.009G221200, Gorai.009G221800, Gorai.009G222300, Gorai.009G222900, Gorai.009G223100,
Gorai.009G223600, Gorai.009G224600, Gorai.009G225100, Gorai.009G225200, Gorai.009G225300, Gorai.009G225400, Gorai.009G225600, Gorai.009G226000, Gorai.009G226900, Gorai.009G227100, Gorai.009G227200, Gorai.009G227600, Gorai.009G227800, Gorai.009G228200, Gorai.009G228700, Gorai.009G229300, Gorai.009G229400, Gorai.009G229800, Gorai.009G229900, Gorai.009G230000, Gorai.009G230400, Gorai.009G230700, Gorai.009G231800, Gorai.009G232000, Gorai.009G233100,
Gorai.009G233400, Gorai.009G235400, Gorai.009G235800, Gorai.009G236700, Gorai.009G236800, Gorai.009G237100, Gorai.009G237200, Gorai.009G237500, Gorai.009G237600, Gorai.009G238400, Gorai.009G238600, Gorai.009G240400, Gorai.009G240900, Gorai.009G241000, Gorai.009G241400, Gorai.009G241500, Gorai.009G241600, Gorai.009G241700, Gorai.009G243900, Gorai.009G244300, Gorai.009G244800, Gorai.009G244900, Gorai.009G245400, Gorai.009G245900, Gorai.009G246600,
Gorai.009G246800, Gorai.009G247600, Gorai.009G247900, Gorai.009G248200, Gorai.009G248400, Gorai.009G249100, Gorai.009G249500, Gorai.009G249600, Gorai.009G249700, Gorai.009G249900, Gorai.009G250800, Gorai.009G250900, Gorai.009G251100, Gorai.009G251400, Gorai.009G251800, Gorai.009G251900, Gorai.009G253000, Gorai.009G253500, Gorai.009G253600, Gorai.009G253700, Gorai.009G254100, Gorai.009G254200, Gorai.009G254400, Gorai.009G254500, Gorai.009G254800,
Gorai.009G255100, Gorai.009G255500, Gorai.009G255600, Gorai.009G255800, Gorai.009G255900, Gorai.009G256000, Gorai.009G256100, Gorai.009G256200, Gorai.009G256400, Gorai.009G256700, Gorai.009G256800, Gorai.009G256900, Gorai.009G257000, Gorai.009G257100, Gorai.009G257200, Gorai.009G257300, Gorai.009G258600, Gorai.009G258900, Gorai.009G259200, Gorai.009G259900, Gorai.009G260000, Gorai.009G260100, Gorai.009G260500, Gorai.009G260700, Gorai.009G260800,
Gorai.009G260900, Gorai.009G261700, Gorai.009G262100, Gorai.009G262300, Gorai.009G262400, Gorai.009G263000, Gorai.009G264100, Gorai.009G264700, Gorai.009G264900, Gorai.009G266100, Gorai.009G266200, Gorai.009G266400, Gorai.009G268100, Gorai.009G269200, Gorai.009G269500, Gorai.009G269700, Gorai.009G269800, Gorai.009G269900, Gorai.009G270000, Gorai.009G272300, Gorai.009G272400, Gorai.009G272900, Gorai.009G273200, Gorai.009G273300, Gorai.009G273500,
Gorai.009G274100, Gorai.009G274400, Gorai.009G274600, Gorai.009G274700, Gorai.009G275100, Gorai.009G275200, Gorai.009G275700, Gorai.009G276600, Gorai.009G277100, Gorai.009G277300, Gorai.009G277400, Gorai.009G277500, Gorai.009G277600, Gorai.009G277700, Gorai.009G278100, Gorai.009G278300, Gorai.009G278900, Gorai.009G279000, Gorai.009G279400, Gorai.009G279600, Gorai.009G280500, Gorai.009G281000, Gorai.009G281900, Gorai.009G282100, Gorai.009G282600,
Gorai.009G282700, Gorai.009G283300, Gorai.009G283800, Gorai.009G284400, Gorai.009G285400, Gorai.009G285500, Gorai.009G285600, Gorai.009G285900, Gorai.009G286100, Gorai.009G287200, Gorai.009G288400, Gorai.009G288600, Gorai.009G288900, Gorai.009G289200, Gorai.009G289400, Gorai.009G290000, Gorai.009G290200, Gorai.009G290400, Gorai.009G290600, Gorai.009G291700, Gorai.009G291900, Gorai.009G292100, Gorai.009G292200, Gorai.009G293700, Gorai.009G294400,
Gorai.009G294600, Gorai.009G296000, Gorai.009G296300, Gorai.009G296900, Gorai.009G297200, Gorai.009G297500, Gorai.009G298200, Gorai.009G298600, Gorai.009G298700, Gorai.009G300000, Gorai.009G300200, Gorai.009G301000, Gorai.009G301100, Gorai.009G301200, Gorai.009G301600, Gorai.009G302100, Gorai.009G302300, Gorai.009G303000, Gorai.009G303400, Gorai.009G303500, Gorai.009G303700, Gorai.009G303800, Gorai.009G304800, Gorai.009G305100, Gorai.009G305500,
Gorai.009G306700, Gorai.009G307100, Gorai.009G307200, Gorai.009G307400, Gorai.009G307600, Gorai.009G307800, Gorai.009G308000, Gorai.009G308200, Gorai.009G308700, Gorai.009G308900, Gorai.009G309600, Gorai.009G309900, Gorai.009G310400, Gorai.009G310500, Gorai.009G311800, Gorai.009G313100, Gorai.009G314200, Gorai.009G314700, Gorai.009G314800, Gorai.009G315000, Gorai.009G315200, Gorai.009G315600, Gorai.009G315800, Gorai.009G315900, Gorai.009G316100,
Gorai.009G316300, Gorai.009G318200, Gorai.009G318400, Gorai.009G318900, Gorai.009G319300, Gorai.009G319700, Gorai.009G320000, Gorai.009G320200, Gorai.009G322100, Gorai.009G322600, Gorai.009G322700, Gorai.009G323400, Gorai.009G323500, Gorai.009G323600, Gorai.009G324000, Gorai.009G324200, Gorai.009G324300, Gorai.009G324600, Gorai.009G325900, Gorai.009G326200, Gorai.009G326300, Gorai.009G326800, Gorai.009G327900, Gorai.009G328100, Gorai.009G330000,
Gorai.009G330300, Gorai.009G330500, Gorai.009G330900, Gorai.009G331700, Gorai.009G331800, Gorai.009G332200, Gorai.009G332500, Gorai.009G332600, Gorai.009G334100, Gorai.009G334500, Gorai.009G337100, Gorai.009G337200, Gorai.009G337600, Gorai.009G338900, Gorai.009G339500, Gorai.009G340600, Gorai.009G340700, Gorai.009G340800, Gorai.009G341600, Gorai.009G342200, Gorai.009G342700, Gorai.009G342900, Gorai.009G343300, Gorai.009G343500, Gorai.009G343600,
Gorai.009G344300, Gorai.009G344500, Gorai.009G345400, Gorai.009G345800, Gorai.009G346000, Gorai.009G347400, Gorai.009G348900, Gorai.009G350000, Gorai.009G350200, Gorai.009G350400, Gorai.009G351000, Gorai.009G351100, Gorai.009G351400, Gorai.009G351600, Gorai.009G351900, Gorai.009G352700, Gorai.009G353000, Gorai.009G353400, Gorai.009G354600, Gorai.009G354700, Gorai.009G355300, Gorai.009G355400, Gorai.009G356300, Gorai.009G358300, Gorai.009G359600,
Gorai.009G360300, Gorai.009G362200, Gorai.009G362300, Gorai.009G362500, Gorai.009G363000, Gorai.009G363300, Gorai.009G364900, Gorai.009G365200, Gorai.009G365500, Gorai.009G365800, Gorai.009G365900, Gorai.009G366000, Gorai.009G366100, Gorai.009G366400, Gorai.009G366500, Gorai.009G366600, Gorai.009G366700, Gorai.009G366900, Gorai.009G367000, Gorai.009G367400, Gorai.009G368600, Gorai.009G368700, Gorai.009G369800, Gorai.009G370200, Gorai.009G370700,
Gorai.009G370900, Gorai.009G371100, Gorai.009G371200, Gorai.009G371600, Gorai.009G371700, Gorai.009G371900, Gorai.009G372000, Gorai.009G372100, Gorai.009G372900, Gorai.009G373200, Gorai.009G373300, Gorai.009G373600, Gorai.009G373800, Gorai.009G374000, Gorai.009G374200, Gorai.009G374900, Gorai.009G375200, Gorai.009G375700, Gorai.009G376000, Gorai.009G376400, Gorai.009G376900, Gorai.009G377100, Gorai.009G377800, Gorai.009G377900, Gorai.009G378200,
Gorai.009G378700, Gorai.009G378800, Gorai.009G379000, Gorai.009G379100, Gorai.009G379300, Gorai.009G379700, Gorai.009G380600, Gorai.009G381600, Gorai.009G381800, Gorai.009G381900, Gorai.009G382200, Gorai.009G382700, Gorai.009G383000, Gorai.009G383400, Gorai.009G384000, Gorai.009G385200, Gorai.009G388300, Gorai.009G389500, Gorai.009G390600, Gorai.009G391200, Gorai.009G391400, Gorai.009G391500, Gorai.009G391800, Gorai.009G392300, Gorai.009G392400,
Gorai.009G392700, Gorai.009G393300, Gorai.009G393800, Gorai.009G394700, Gorai.009G395100, Gorai.009G396900, Gorai.009G397000, Gorai.009G397100, Gorai.009G397200, Gorai.009G397600, Gorai.009G397800, Gorai.009G398300, Gorai.009G398800, Gorai.009G399000, Gorai.009G399300, Gorai.009G399400, Gorai.009G399500, Gorai.009G400000, Gorai.009G400400, Gorai.009G400500, Gorai.009G400800, Gorai.009G402200, Gorai.009G402800, Gorai.009G403200, Gorai.009G403900,
Gorai.009G404100, Gorai.009G404700, Gorai.009G405100, Gorai.009G406100, Gorai.009G406300, Gorai.009G406800, Gorai.009G407800, Gorai.009G407900, Gorai.009G408100, Gorai.009G408800, Gorai.009G410000, Gorai.009G411600, Gorai.009G412500, Gorai.009G412700, Gorai.009G412800, Gorai.009G413900, Gorai.009G414200, Gorai.009G416300, Gorai.009G416400, Gorai.009G416600, Gorai.009G418100, Gorai.009G418300, Gorai.009G418700, Gorai.009G420200, Gorai.009G420400,
Gorai.009G421200, Gorai.009G421700, Gorai.009G422100, Gorai.009G422900, Gorai.009G423200, Gorai.009G424000, Gorai.009G425900, Gorai.009G426100, Gorai.009G426200, Gorai.009G426300, Gorai.009G426400, Gorai.009G429300, Gorai.009G430700, Gorai.009G430900, Gorai.009G431100, Gorai.009G432100, Gorai.009G433500, Gorai.009G434500, Gorai.009G435100, Gorai.009G435700, Gorai.009G435800, Gorai.009G436500, Gorai.009G437700, Gorai.009G439100, Gorai.009G439500,
Gorai.009G439700, Gorai.009G439800, Gorai.009G441100, Gorai.009G442000, Gorai.009G442300, Gorai.009G442800, Gorai.009G442900, Gorai.009G443000, Gorai.009G443200, Gorai.009G443300, Gorai.009G443600, Gorai.009G443700, Gorai.009G444200, Gorai.009G444600, Gorai.009G444700, Gorai.009G445900, Gorai.009G446200, Gorai.009G446300, Gorai.009G449200, Gorai.009G450100, Gorai.009G450300, Gorai.009G450600, Gorai.009G451400, Gorai.009G451500, Gorai.009G451600,
Gorai.009G451900, Gorai.009G452100, Gorai.009G452400, Gorai.009G452600, Gorai.009G453200, Gorai.009G453700, Gorai.009G454000, Gorai.009G454600, Gorai.009G455600, Gorai.009G455800, Gorai.009G455900, Gorai.010G000100, Gorai.010G000800, Gorai.010G001000, Gorai.010G001100, Gorai.010G001900, Gorai.010G002300, Gorai.010G002500, Gorai.010G003000, Gorai.010G003100, Gorai.010G004900, Gorai.010G005100, Gorai.010G005700, Gorai.010G005800, Gorai.010G006200,
Gorai.010G006400, Gorai.010G007000, Gorai.010G008200, Gorai.010G008300, Gorai.010G008700, Gorai.010G009100, Gorai.010G009300, Gorai.010G009400, Gorai.010G009500, Gorai.010G009600, Gorai.010G010000, Gorai.010G010100, Gorai.010G010600, Gorai.010G010700, Gorai.010G011300, Gorai.010G011700, Gorai.010G013800, Gorai.010G013900, Gorai.010G014100, Gorai.010G015000, Gorai.010G015500, Gorai.010G015700, Gorai.010G017000, Gorai.010G018100, Gorai.010G018400,
Gorai.010G019800, Gorai.010G021000, Gorai.010G021100, Gorai.010G022000, Gorai.010G022900, Gorai.010G023300, Gorai.010G023400, Gorai.010G023900, Gorai.010G024900, Gorai.010G025100, Gorai.010G025700, Gorai.010G026100, Gorai.010G026400, Gorai.010G028500, Gorai.010G028700, Gorai.010G028900, Gorai.010G029000, Gorai.010G029400, Gorai.010G030200, Gorai.010G030300, Gorai.010G030600, Gorai.010G031500, Gorai.010G031800, Gorai.010G033100, Gorai.010G033200,
Gorai.010G033400, Gorai.010G033900, Gorai.010G034500, Gorai.010G034800, Gorai.010G034900, Gorai.010G035300, Gorai.010G035400, Gorai.010G035800, Gorai.010G035900, Gorai.010G037400, Gorai.010G038300, Gorai.010G038500, Gorai.010G038600, Gorai.010G039200, Gorai.010G039300, Gorai.010G039400, Gorai.010G039600, Gorai.010G039900, Gorai.010G041900, Gorai.010G042000, Gorai.010G042200, Gorai.010G042400, Gorai.010G042500, Gorai.010G042600, Gorai.010G042800,
Gorai.010G042900, Gorai.010G043400, Gorai.010G043700, Gorai.010G043900, Gorai.010G044000, Gorai.010G044200, Gorai.010G045700, Gorai.010G046300, Gorai.010G046400, Gorai.010G046500, Gorai.010G046700, Gorai.010G047100, Gorai.010G047900, Gorai.010G048000, Gorai.010G048200, Gorai.010G048500, Gorai.010G048700, Gorai.010G048900, Gorai.010G049200, Gorai.010G049500, Gorai.010G049700, Gorai.010G049800, Gorai.010G050300, Gorai.010G050700, Gorai.010G051300,
Gorai.010G051800, Gorai.010G053000, Gorai.010G053300, Gorai.010G054100, Gorai.010G054600, Gorai.010G054700, Gorai.010G054800, Gorai.010G054900, Gorai.010G055900, Gorai.010G056000, Gorai.010G056200, Gorai.010G056500, Gorai.010G056900, Gorai.010G059800, Gorai.010G059900, Gorai.010G060000, Gorai.010G060200, Gorai.010G060300, Gorai.010G060400, Gorai.010G060500, Gorai.010G060800, Gorai.010G062000, Gorai.010G062900, Gorai.010G063400, Gorai.010G063700,
Gorai.010G064200, Gorai.010G065000, Gorai.010G065400, Gorai.010G065500, Gorai.010G066300, Gorai.010G067300, Gorai.010G067400, Gorai.010G067600, Gorai.010G067800, Gorai.010G068400, Gorai.010G068800, Gorai.010G070400, Gorai.010G070900, Gorai.010G071000, Gorai.010G072100, Gorai.010G072500, Gorai.010G072600, Gorai.010G072800, Gorai.010G073100, Gorai.010G073600, Gorai.010G073700, Gorai.010G074000, Gorai.010G074300, Gorai.010G074400, Gorai.010G075100,
Gorai.010G075900, Gorai.010G076200, Gorai.010G076600, Gorai.010G077000, Gorai.010G077200, Gorai.010G077600, Gorai.010G077700, Gorai.010G078200, Gorai.010G078400, Gorai.010G078600, Gorai.010G078900, Gorai.010G080000, Gorai.010G080700, Gorai.010G082200, Gorai.010G082300, Gorai.010G082400, Gorai.010G082600, Gorai.010G082700, Gorai.010G082800, Gorai.010G085300, Gorai.010G086400, Gorai.010G086600, Gorai.010G086900, Gorai.010G087200, Gorai.010G088000,
Gorai.010G088100, Gorai.010G089600, Gorai.010G090000, Gorai.010G090100, Gorai.010G090600, Gorai.010G090700, Gorai.010G091200, Gorai.010G092000, Gorai.010G092300, Gorai.010G092700, Gorai.010G092800, Gorai.010G093000, Gorai.010G093200, Gorai.010G094100, Gorai.010G094900, Gorai.010G095400, Gorai.010G095500, Gorai.010G095600, Gorai.010G095800, Gorai.010G095900, Gorai.010G096800, Gorai.010G097600, Gorai.010G098200, Gorai.010G098400, Gorai.010G098800,
Gorai.010G099200, Gorai.010G099400, Gorai.010G099600, Gorai.010G100000, Gorai.010G100200, Gorai.010G100300, Gorai.010G101600, Gorai.010G101800, Gorai.010G102300, Gorai.010G103100, Gorai.010G103700, Gorai.010G104300, Gorai.010G104600, Gorai.010G104700, Gorai.010G104800, Gorai.010G104900, Gorai.010G105000, Gorai.010G105200, Gorai.010G106300, Gorai.010G106600, Gorai.010G107100, Gorai.010G108800, Gorai.010G109600, Gorai.010G109700, Gorai.010G109900,
Gorai.010G110000, Gorai.010G111600, Gorai.010G111700, Gorai.010G112300, Gorai.010G112600, Gorai.010G112700, Gorai.010G112800, Gorai.010G112900, Gorai.010G113000, Gorai.010G113400, Gorai.010G113600, Gorai.010G113700, Gorai.010G114200, Gorai.010G114500, Gorai.010G115000, Gorai.010G115100, Gorai.010G115500, Gorai.010G115600, Gorai.010G115800, Gorai.010G116100, Gorai.010G116200, Gorai.010G117000, Gorai.010G117200, Gorai.010G117300, Gorai.010G117900,
Gorai.010G118000, Gorai.010G119200, Gorai.010G120400, Gorai.010G120600, Gorai.010G120800, Gorai.010G121700, Gorai.010G122800, Gorai.010G123100, Gorai.010G123300, Gorai.010G123500, Gorai.010G124100, Gorai.010G124600, Gorai.010G124800, Gorai.010G125200, Gorai.010G126000, Gorai.010G126600, Gorai.010G127100, Gorai.010G128100, Gorai.010G128500, Gorai.010G129300, Gorai.010G130200, Gorai.010G130300, Gorai.010G130500, Gorai.010G131000, Gorai.010G131700,
Gorai.010G131800, Gorai.010G131900, Gorai.010G132000, Gorai.010G132200, Gorai.010G132400, Gorai.010G132500, Gorai.010G132700, Gorai.010G132800, Gorai.010G132900, Gorai.010G133100, Gorai.010G133200, Gorai.010G133300, Gorai.010G134400, Gorai.010G134500, Gorai.010G134900, Gorai.010G135200, Gorai.010G136700, Gorai.010G136900, Gorai.010G137100, Gorai.010G137500, Gorai.010G137700, Gorai.010G138500, Gorai.010G138800, Gorai.010G140100, Gorai.010G140300,
Gorai.010G140600, Gorai.010G141200, Gorai.010G141500, Gorai.010G141600, Gorai.010G141800, Gorai.010G142200, Gorai.010G143700, Gorai.010G143800, Gorai.010G144500, Gorai.010G144600, Gorai.010G145600, Gorai.010G146200, Gorai.010G147000, Gorai.010G147300, Gorai.010G147700, Gorai.010G148000, Gorai.010G148100, Gorai.010G148600, Gorai.010G150400, Gorai.010G150900, Gorai.010G151400, Gorai.010G151500, Gorai.010G151600, Gorai.010G151800, Gorai.010G152300,
Gorai.010G152700, Gorai.010G153100, Gorai.010G153800, Gorai.010G155700, Gorai.010G155800, Gorai.010G156200, Gorai.010G156400, Gorai.010G157000, Gorai.010G157100, Gorai.010G157200, Gorai.010G157300, Gorai.010G158100, Gorai.010G158300, Gorai.010G158400, Gorai.010G159200, Gorai.010G159300, Gorai.010G159400, Gorai.010G159900, Gorai.010G160100, Gorai.010G160400, Gorai.010G160600, Gorai.010G161100, Gorai.010G161300, Gorai.010G161700, Gorai.010G163600,
Gorai.010G163900, Gorai.010G165600, Gorai.010G165700, Gorai.010G166800, Gorai.010G167500, Gorai.010G167800, Gorai.010G168200, Gorai.010G169200, Gorai.010G169500, Gorai.010G169600, Gorai.010G170300, Gorai.010G170500, Gorai.010G171300, Gorai.010G171600, Gorai.010G171800, Gorai.010G171900, Gorai.010G172200, Gorai.010G172400, Gorai.010G172500, Gorai.010G172600, Gorai.010G173100, Gorai.010G173500, Gorai.010G174000, Gorai.010G174200, Gorai.010G174400,
Gorai.010G174600, Gorai.010G175100, Gorai.010G175700, Gorai.010G176100, Gorai.010G176200, Gorai.010G176600, Gorai.010G176700, Gorai.010G177300, Gorai.010G178200, Gorai.010G179300, Gorai.010G179400, Gorai.010G179600, Gorai.010G180300, Gorai.010G180500, Gorai.010G180900, Gorai.010G181000, Gorai.010G183000, Gorai.010G183400, Gorai.010G183800, Gorai.010G184800, Gorai.010G185300, Gorai.010G186700, Gorai.010G187100, Gorai.010G187400, Gorai.010G188200,
Gorai.010G188300, Gorai.010G188600, Gorai.010G188700, Gorai.010G188900, Gorai.010G189600, Gorai.010G189900, Gorai.010G190200, Gorai.010G190300, Gorai.010G190500, Gorai.010G190800, Gorai.010G190900, Gorai.010G191600, Gorai.010G193100, Gorai.010G193900, Gorai.010G194100, Gorai.010G194400, Gorai.010G194600, Gorai.010G194700, Gorai.010G194800, Gorai.010G198600, Gorai.010G198700, Gorai.010G199400, Gorai.010G199600, Gorai.010G200400, Gorai.010G201000,
Gorai.010G201200, Gorai.010G201700, Gorai.010G201800, Gorai.010G203700, Gorai.010G204600, Gorai.010G205500, Gorai.010G206100, Gorai.010G206500, Gorai.010G206600, Gorai.010G206900, Gorai.010G207400, Gorai.010G207500, Gorai.010G208100, Gorai.010G208300, Gorai.010G208900, Gorai.010G209000, Gorai.010G209100, Gorai.010G210500, Gorai.010G210600, Gorai.010G210800, Gorai.010G211800, Gorai.010G211900, Gorai.010G212400, Gorai.010G212500, Gorai.010G212800,
Gorai.010G213300, Gorai.010G213600, Gorai.010G214300, Gorai.010G214600, Gorai.010G214700, Gorai.010G214800, Gorai.010G215200, Gorai.010G215800, Gorai.010G216800, Gorai.010G217400, Gorai.010G217500, Gorai.010G218300, Gorai.010G219000, Gorai.010G219200, Gorai.010G219300, Gorai.010G219600, Gorai.010G219800, Gorai.010G220000, Gorai.010G220400, Gorai.010G222100, Gorai.010G222300, Gorai.010G222500, Gorai.010G222600, Gorai.010G222700, Gorai.010G222900,
Gorai.010G223000, Gorai.010G224700, Gorai.010G225300, Gorai.010G225400, Gorai.010G225800, Gorai.010G226100, Gorai.010G226300, Gorai.010G226500, Gorai.010G226700, Gorai.010G226800, Gorai.010G227000, Gorai.010G227200, Gorai.010G227400, Gorai.010G227600, Gorai.010G229200, Gorai.010G229600, Gorai.010G229700, Gorai.010G230700, Gorai.010G230800, Gorai.010G231400, Gorai.010G231600, Gorai.010G232200, Gorai.010G232300, Gorai.010G232500, Gorai.010G232600,
Gorai.010G232700, Gorai.010G233900, Gorai.010G235100, Gorai.010G235200, Gorai.010G235900, Gorai.010G236300, Gorai.010G237200, Gorai.010G237400, Gorai.010G237900, Gorai.010G239400, Gorai.010G239600, Gorai.010G240100, Gorai.010G240800, Gorai.010G241000, Gorai.010G241100, Gorai.010G241600, Gorai.010G241800, Gorai.010G242000, Gorai.010G242400, Gorai.010G242800, Gorai.010G243500, Gorai.010G243600, Gorai.010G243700, Gorai.010G244600, Gorai.010G245800,
Gorai.010G246100, Gorai.010G246700, Gorai.010G246800, Gorai.010G246900, Gorai.010G247100, Gorai.010G247300, Gorai.010G247500, Gorai.010G248500, Gorai.010G248700, Gorai.010G249100, Gorai.010G249300, Gorai.010G249500, Gorai.010G250500, Gorai.010G250700, Gorai.010G252200, Gorai.010G252400, Gorai.010G252500, Gorai.010G252600, Gorai.010G252800, Gorai.010G254100, Gorai.010G254400, Gorai.010G255800, Gorai.010G256000, Gorai.010G256100, Gorai.010G256200,
Gorai.010G256900, Gorai.011G000400, Gorai.011G001200, Gorai.011G001400, Gorai.011G001500, Gorai.011G001800, Gorai.011G003100, Gorai.011G004100, Gorai.011G004200, Gorai.011G005100, Gorai.011G006100, Gorai.011G006300, Gorai.011G008200, Gorai.011G008400, Gorai.011G008700, Gorai.011G010100, Gorai.011G010200, Gorai.011G010300, Gorai.011G010600, Gorai.011G010700, Gorai.011G013000, Gorai.011G013300, Gorai.011G013400, Gorai.011G013700, Gorai.011G014100,
Gorai.011G014200, Gorai.011G014800, Gorai.011G015400, Gorai.011G015500, Gorai.011G015700, Gorai.011G016200, Gorai.011G017100, Gorai.011G017300, Gorai.011G018600, Gorai.011G018900, Gorai.011G019000, Gorai.011G019100, Gorai.011G019700, Gorai.011G020500, Gorai.011G021200, Gorai.011G021400, Gorai.011G021700, Gorai.011G021900, Gorai.011G022300, Gorai.011G022400, Gorai.011G022600, Gorai.011G024100, Gorai.011G024300, Gorai.011G024600, Gorai.011G024800,
Gorai.011G026300, Gorai.011G026800, Gorai.011G027000, Gorai.011G027400, Gorai.011G028100, Gorai.011G028200, Gorai.011G028300, Gorai.011G028400, Gorai.011G028900, Gorai.011G029400, Gorai.011G029600, Gorai.011G030200, Gorai.011G031100, Gorai.011G031600, Gorai.011G033400, Gorai.011G034200, Gorai.011G035000, Gorai.011G035900, Gorai.011G036200, Gorai.011G037000, Gorai.011G037100, Gorai.011G039000, Gorai.011G039100, Gorai.011G039600, Gorai.011G039700,
Gorai.011G039800, Gorai.011G040200, Gorai.011G040600, Gorai.011G041000, Gorai.011G041400, Gorai.011G041800, Gorai.011G042000, Gorai.011G042100, Gorai.011G042400, Gorai.011G043200, Gorai.011G043500, Gorai.011G043800, Gorai.011G044500, Gorai.011G045500, Gorai.011G045900, Gorai.011G046000, Gorai.011G047200, Gorai.011G049200, Gorai.011G049500, Gorai.011G050200, Gorai.011G050300, Gorai.011G050400, Gorai.011G050900, Gorai.011G051100, Gorai.011G051500,
Gorai.011G051900, Gorai.011G052500, Gorai.011G052600, Gorai.011G053300, Gorai.011G053500, Gorai.011G053800, Gorai.011G054000, Gorai.011G054100, Gorai.011G054800, Gorai.011G055200, Gorai.011G055300, Gorai.011G055600, Gorai.011G055900, Gorai.011G056300, Gorai.011G056500, Gorai.011G056700, Gorai.011G057200, Gorai.011G058200, Gorai.011G058300, Gorai.011G058600, Gorai.011G058900, Gorai.011G059700, Gorai.011G061400, Gorai.011G061500, Gorai.011G061900,
Gorai.011G062000, Gorai.011G062100, Gorai.011G062600, Gorai.011G062700, Gorai.011G063100, Gorai.011G063300, Gorai.011G063400, Gorai.011G064300, Gorai.011G065200, Gorai.011G067500, Gorai.011G067700, Gorai.011G068100, Gorai.011G068200, Gorai.011G068800, Gorai.011G068900, Gorai.011G069200, Gorai.011G070400, Gorai.011G070700, Gorai.011G073400, Gorai.011G073500, Gorai.011G074100, Gorai.011G074200, Gorai.011G074800, Gorai.011G075400, Gorai.011G076200

Regulon: Gorai.009G319300 targets
